Urea cycle in Agrobacterium oryzihabitans

Class: Nitrogen metabolism. Proteins placed by automatic annotation (unreviewed entries).

Sub-pathway: L-ornithine and urea from L-arginine
Step 1 of 1: arginase (EC 3.5.3.1). Genes: rocF (G3A56_22230, A0A7L5BP15)
  L-arginine + H2O = urea + L-ornithine [RHEA:20569]
